Lyases: phosphorus-oxygen lyases (EC 4.6) in the metabolic network rhea_DROME of Drosophila melanogaster (Fruit fly)

- cyclic pyranopterin monophosphate synthase: (8S)-3',8-cyclo-7,8-dihydroguanosine 5'-triphosphate <=> cyclic pyranopterin phosphate + diphosphate [generic compartment 1]. Genes: Mocs1. EC 4.6.1.17
- guanylate cyclase: GTP <=> diphosphate + 3',5'-cyclic GMP [generic compartment 1]. Genes: Gyc76C or Gyc32E or Gyc88E or Gyc89Da or Gyc89Db or Gycalpha99B. EC 4.6.1.2
- ribonuclease T2: a 3'-end 3'-phospho-ribonucleotide-RNA + a 5'-end dephospho-ribonucleoside-RNA <=> a ribonucleotidyl-ribonucleotide-RNA + H2O [generic compartment 1]. Genes: ENDUA_DROME. EC 4.6.1.19
- adenylate cyclase: diphosphate + 3',5'-cyclic AMP <=> ATP [generic compartment 1]. Genes: Ac78C or ACXE or Ac76E or rut. EC 4.6.1.1
